Gut microbiome atlas model msp_0788: Aminoacyl-tRNA biosynthesis
Organism: unclassified Rhodospirillaceae (metagenomic species pangenome msp_0788)
17 reactions.
The model file names no subsystems; reactions are grouped by the subsystem or pathway that their identifiers have in BiGG, VMH, KEGG or MetaCyc, so a group may be only a fragment of its pathway.

1. L-Tyrosine:tRNA(Tyr) ligase (AMP-forming), EC 6.1.1.1
   ATP + H+ + L-Tyrosine + tRNA(Tyr) -> PPi + AMP + L-Tyrosyl-tRNA(Tyr)  (cytosol)

2. L-Alanine:tRNA(Ala) ligase (AMP-forming), EC 6.1.1.7
   ATP + L-Alanine + H+ + tRNA(Ala) -> PPi + AMP + L-Alanyl-tRNA  (cytosol)

3. L-Arginine:tRNA(Arg) ligase (AMP-forming), EC 6.1.1.19
   ATP + L-Arginine + H+ + tRNA(Arg) -> PPi + AMP + L-Arginyl-tRNA  (cytosol)

4. L-Asparagine:tRNA(Asn) ligase (AMP-forming), EC 6.1.1.22
   ATP + H+ + L-Asparagine + tRNA(Asn) -> PPi + AMP + Asn-tRNA(Asn)  (cytosol)

5. L-Cysteine:tRNA(Cys) ligase (AMP-forming), EC 6.1.1.16
   ATP + H+ + L-Cysteine + tRNA(Cys) -> PPi + AMP + L-Cysteinyl-tRNA(Cys)  (cytosol)

6. Glycine:tRNA(Gly) ligase (AMP-forming), EC 6.1.1.14
   ATP + Glycine + H+ + tRNA(Gly) -> PPi + AMP + Glycyl-tRNA(Gly)  (cytosol)

7. L-Histidine:tRNA(His) ligase (AMP-forming), EC 6.1.1.21
   ATP + H+ + L-Histidine + tRNA(His) -> PPi + AMP + L-Histidyl-tRNA(His)  (cytosol)

8. L-Isoleucine:tRNA(Ile) ligase (AMP-forming), EC 6.1.1.5
   ATP + H+ + L-Isoleucine + tRNA(Ile) -> PPi + AMP + L-Isoleucyl-tRNA(Ile)  (cytosol)

9. L-Leucine:tRNA(Leu) ligase (AMP-forming), EC 6.1.1.4
   ATP + H+ + L-Leucine + tRNA(Leu) -> PPi + AMP + L-Leucyl-tRNA  (cytosol)

10. L-Methionine:tRNAMet ligase (AMP-forming), EC 6.1.1.10
   ATP + L-Methionine + H+ + tRNA(Met) -> PPi + AMP + L-Methionyl-tRNA  (cytosol)

11. L-Phenylalanine:tRNA(Ala) ligase (AMP-forming), EC 6.1.1.20
   ATP + L-Phenylalanine + H+ + tRNA(Phe) -> PPi + AMP + L-Phenylalanyl-tRNA(Phe)  (cytosol)

12. L-Proline:tRNA(Pro) ligase (AMP-forming), EC 6.1.1.15
   ATP + H+ + L-Proline + tRNA(Pro) -> PPi + AMP + L-Prolyl-tRNA(Pro)  (cytosol)

13. L-Serine:tRNA(Ser) ligase (AMP-forming), EC 6.1.1.11
   ATP + L-Serine + tRNA(Ser) -> PPi + AMP + L-Seryl-tRNA(Ser)  (cytosol)

14. L-Threonine:tRNA(Thr) ligase (AMP-forming), EC 6.1.1.3
   ATP + L-Threonine + tRNA(Thr) -> PPi + AMP + L-Threonyl-tRNA(Thr)  (cytosol)

15. L-Tryptophan -tRNA(Trp) ligase (AMP-forming), EC 6.1.1.2
   ATP + L-Tryptophan + H+ + tRNA(Trp) -> PPi + AMP + L-Tryptophanyl-tRNA(Trp)  (cytosol)

16. L-Valine:tRNAVal ligase (AMP-forming), EC 6.1.1.9
   ATP + H+ + L-Valine + tRNA(Val) -> PPi + AMP + L-Valyl-tRNA(Val)  (cytosol)

17. L-Aspartate:tRNA(Asp) ligase (AMP-forming), EC 6.1.1.12, 6.1.1.23
   ATP + L-Aspartate + H+ + tRNA(Asp) -> PPi + AMP + L-Aspartyl-tRNA(Asp)  (cytosol)